L-lysine biosynthesis via DAP pathway in Streptomyces stelliscabiei

Class: Amino-acid biosynthesis. Proteins placed by automatic annotation (unreviewed entries).

Sub-pathway: (S)-tetrahydrodipicolinate from L-aspartate
Step 1 of 4: aspartate kinase (EC 2.7.2.4). Genes: H4687_005041 (A0A8I0TSS1)
  L-aspartate + ATP = 4-phospho-L-aspartate + ADP [RHEA:23776]
Step 2 of 4: aspartate-semialdehyde dehydrogenase (EC 1.2.1.11). Genes: asd (H4687_003464, A0A8I0TPZ0), asd (H4687_005042, A0A8I0TV22)
  L-aspartate 4-semialdehyde + phosphate + NADP(+) = 4-phospho-L-aspartate + NADPH + H(+) [RHEA:24284]
Step 3 of 4: 4-hydroxy-tetrahydrodipicolinate synthase (EC 4.3.3.7). Genes: dapA (H4687_002316, A0A8I0P2F1), dapA (H4687_006770, A0A8I0P6H6)
  L-aspartate 4-semialdehyde + pyruvate = (2S,4S)-4-hydroxy-2,3,4,5-tetrahydrodipicolinate + H2O + H(+) [RHEA:34171]
Step 4 of 4: 4-hydroxy-tetrahydrodipicolinate reductase (EC 1.17.1.8). Genes: dapB (H4687_006766, A0A8I0TUB9)
  (S)-2,3,4,5-tetrahydrodipicolinate + NAD(+) + H2O = (2S,4S)-4-hydroxy-2,3,4,5-tetrahydrodipicolinate + NADH + H(+) [RHEA:35323]
  (S)-2,3,4,5-tetrahydrodipicolinate + NADP(+) + H2O = (2S,4S)-4-hydroxy-2,3,4,5-tetrahydrodipicolinate + NADPH + H(+) [RHEA:35331]

Sub-pathway: LL-2,6-diaminopimelate from (S)-tetrahydrodipicolinate (succinylase route)
Step 1 of 3: 2,3,4,5-tetrahydropyridine-2,6-dicarboxylate N-succinyltransferase (EC 2.3.1.117). Genes: dapD (H4687_002320, A0A8I0P4P7)
  (S)-2,3,4,5-tetrahydrodipicolinate + succinyl-CoA + H2O = (S)-2-succinylamino-6-oxoheptanedioate + CoA [RHEA:17325]

Sub-pathway: DL-2,6-diaminopimelate from LL-2,6-diaminopimelate
Step 1 of 1: diaminopimelate epimerase (EC 5.1.1.7). Genes: dapF (H4687_006811, A0A8I0TUD3)
  (2S,6S)-2,6-diaminopimelate = meso-2,6-diaminopimelate [RHEA:15393]

Sub-pathway: L-lysine from DL-2,6-diaminopimelate
Step 1 of 1: diaminopimelate decarboxylase (EC 4.1.1.20). Genes: lysA (H4687_006405, A0A8I0TUR0)
  meso-2,6-diaminopimelate + H(+) = L-lysine + CO2 [RHEA:15101]
